Pathway: Steroid degradation - Nitrosococcus oceani
KEGG pathway noc00984
Organism: Nitrosococcus oceani (Prokaryotes > Bacteria > other Gammaproteobacteria > Nitrosococcus)
Genes are placed on KEGG's reference pathway by orthology. The organism may not use every step.
Class: Metabolism > Xenobiotics biodegradation and metabolism

Reactions:
- 3-[(3aS,4S,5R,7aS)-5-Hydroxy-7a-methyl-1-oxooctahydro-1H-inden-4-yl]-3-oxopropanoyl-CoA => Acetyl-CoA + (3aS,4S,5R,7aS)-5-Hydroxy-7a-methyl-1-oxooctahydro-1H-indene-4-carboxyl-CoA. 3-[(3aS,4S,5R,7aS)-5-Hydroxy-7a-methyl-1-oxooctahydro-1H-inden-4-yl]-3-oxopropanoyl-CoA + CoA <=> (3aS,4S,5R,7aS)-5-Hydroxy-7a-methyl-1-oxooctahydro-1H-indene-4-carboxyl-CoA + Acetyl-CoA (R13479, EC 2.3.1.16). Catalysed by acetyl-CoA acyltransferase: Noc_1734.
- 9-Carboxy-6-methyl-3,7-dioxononanoyl-CoA => Acetyl-CoA + 7-Carboxy-4-methyl-5-oxoheptanoyl-CoA. 9-Carboxy-6-methyl-3,7-dioxononanoyl-CoA + CoA <=> 7-Carboxy-4-methyl-5-oxoheptanoyl-CoA + Acetyl-CoA (R13483, EC 2.3.1.16). Catalysed by acetyl-CoA acyltransferase: Noc_1734.
- 3,24-Dioxocholest-4-en-26-oyl-CoA => Propanoyl-CoA + 3-Oxochol-4-en-24-oyl-CoA. 3,24-Dioxocholest-4-en-26-oyl-CoA + CoA <=> 3-Oxochol-4-en-24-oyl-CoA + Propanoyl-CoA (R13467, EC 2.3.1.16). Catalysed by acetyl-CoA acyltransferase: Noc_1734.
- 3,22-Dioxochol-4-en-24-oyl-CoA => Acetyl-CoA + 3-Oxopregnene-20-carboxyl-CoA. 3,22-Dioxochol-4-en-24-oyl-CoA + CoA <=> 3-Oxopregnene-20-carboxyl-CoA + Acetyl-CoA (R13471, EC 2.3.1.16). Catalysed by acetyl-CoA acyltransferase: Noc_1734.

Compounds on the reference map, across all species:
Pyruvate; Acetyl-CoA; Succinyl-CoA; Propanoyl-CoA; Cholesterol; Androstenedione; Propanal; Testosterone; Cholest-4-en-3-one; 5alpha-Androstane-3,17-dione; Dehydroepiandrosterone; 3,4-Dihydroxy-9,10-secoandrosta-1,3,5(10)-triene-9,17-dione; 3-Hydroxy-5,9,17-trioxo-4,5:9,10-disecoandrosta-1(10),2-dien-4-oate; 4-Hydroxy-2-oxohexanoic acid; Epiandrosterone; 2-Hydroxy-cis-hex-2,4-dienoate; 9alpha-Hydroxyandrosta-1,4-diene-3,17-dione; 3-Hydroxy-9,10-secoandrosta-1,3,5(10)-triene-9,17-dione; Androsta-1,4-diene-3,17-dione; 3-[(3aS,4S,7aS)-7a-Methyl-1,5-dioxo-octahydro-1H-inden-4-yl]propanoate; 5-Androstene-3,17-dione; 3-[(3aS,4S,7aS)-7a-Methyl-1,5-dioxo-octahydro-1H-inden-4-yl]propanoyl-CoA; (25R)-3-Oxocholest-4-en-26-oate; (25S)-3-Oxocholest-4-en-26-oyl-CoA; Delta4-Dafachronic acid; 3-Oxochol-4-en-24-oyl-CoA; 3-[(3aS,4S,5R,7aS)-5-Hydroxy-7a-methyl-1-oxooctahydro-1H-inden-4-yl]propanoyl-CoA; (2E)-3-[(3aS,4S,5R,7aS)-5-Hydroxy-7a-methyl-1-oxooctahydro-1H-inden-4-yl]prop-2-enoyl-CoA; 3-[(3aS,4S,5R,7aS)-5-Hydroxy-7a-methyl-1-oxooctahydro-1H-inden-4-yl]-3-hydroxypropanoyl-CoA; 3-[(3aS,4S,5R,7aS)-5-Hydroxy-7a-methyl-1-oxooctahydro-1H-inden-4-yl]-3-oxopropanoyl-CoA; (3aS,4S,5R,7aS)-5-Hydroxy-7a-methyl-1-oxooctahydro-1H-indene-4-carboxyl-CoA; (7aS)-7a-Methyl-1,5-dioxo-2,3,5,6,7,7a-hexahydro-1H-indene-4-carboxyl-CoA; 3-Oxocholest-4,24-dien-26-oyl-CoA; (25R)-3-Oxocholest-4-en-26-oyl-CoA; 24-Hydroxy-3-oxocholest-4-en-26-oyl-CoA; 3,24-Dioxocholest-4-en-26-oyl-CoA; 3-Oxochol-4,22-dien-24-oyl-CoA; (22S)-Hydroxy-3-oxochol-4-en-24-oyl-CoA; 3,22-Dioxochol-4-en-24-oyl-CoA; 3-Oxopregnene-20-carboxyl-CoA; 3-Oxo-4,17-pregnadiene-20-carboxyl-CoA; 17-Hydroxy-3-oxo-4-pregnene-20-carboxyl-CoA; (3R)-2-(2-carboxyethyl)-3-methyl-6-oxocyclohex-1-ene-1-carboxyl-CoA; 9-Carboxy-6-methyl-3,7-dioxononanoyl-CoA; 7-Carboxy-4-methyl-5-oxoheptanoyl-CoA; (2E)-7-Carboxy-4-methyl-5-oxohept-2-enoyl-CoA; 7-Carboxy-3-hydroxy-4-methyl-5-oxoheptanoyl-CoA; 7-Carboxy-4-methyl-3,5-dioxoheptanoyl-CoA; 5-Carboxy-2-methyl-3-oxopentanoyl-CoA

Related pathways:
- Glycolysis / Gluconeogenesis; Citrate cycle (TCA cycle); Propanoate metabolism
